One subsystem of Gut microbiome atlas model msp_1636, a genome-scale metabolic model of unclassified Prevotella (metagenomic species pangenome msp_1636): 19 reactions.
The model file names no subsystems; reactions are grouped by the subsystem or pathway that their identifiers have in BiGG, VMH, KEGG or MetaCyc, so a group may be only a fragment of its pathway.

reaction | equation | compartment | EC | gene rule | PMID
2,5-dioxopentanoate:NADP+ 5-oxidoreductase | H2O + NADP + 2,5-Dioxopentanoate => NADPH + 2-Oxoglutarate + 2 H+ | cytosol | 1.2.1.26 | - | -
UDPglucose:NAD+ oxidoreductase | H2O + 2 NAD + UDP-glucose => 2 NADH + 3 H+ + UDPglucuronate | cytosol | 1.1.1.22 | - | -
D-xylose:NAD+ 1-oxidoreductase | NAD + Xylose <=> NADH + H+ + D-Xylonolactone | cytosol | 1.1.1.175, 1.1.1.121 | - | -
D-xylose:NADP+ 1-oxidoreductase | NADP + Xylose <=> NADPH + H+ + D-Xylonolactone | cytosol | 1.1.1.179 | - | -
D-Xylose ketol-isomerase | Xylose <=> D-Lyxulose | cytosol | 5.3.1.5 | - | -
ATP:D-xylulose 5-phosphotransferase | ATP + D-Lyxulose => ADP + D-Xylulose5-phosphate | cytosol | 2.7.1.17 | - | -
L-ribulose-5-phosphate 4-epimerase | L-ribulose-5-phosphate <=> D-Xylulose5-phosphate | cytosol | 5.1.3.4 | - | -
ATP:D-ribulose 5-phosphotransferase | ATP + D-Ribulose => ADP + D-Ribulose5-phosphate | cytosol | 2.7.1.16, 2.7.1.47 | - | -
D-Altronate hydro-lyase | D-Altronate => H2O + 2-keto-3-deoxygluconate | cytosol | 4.2.1.7 | - | -
ATP:L-ribulose 5-phosphotransferase | ATP + L-Ribulose => ADP + L-ribulose-5-phosphate | cytosol | 2.7.1.16 | - | -
D-Altronate:NAD+ 3-oxidoreductase | NAD + D-Altronate <=> NADH + H+ + D-Tagaturonate | cytosol | 1.1.1.58 | - | -
D-Galacturonate ketol-isomerase | D-Galacturonate <=> D-Tagaturonate | cytosol | 5.3.1.12 | - | -
4-(4-Deoxy-alpha-D-gluc-4-enuronosyl)-D-galacturonate lyase | 4-(4-Deoxy-alpha-D-gluc-4-enuronosyl)-D-galacturonate => 2 5-Dehydro-4-deoxy-D-glucuronate | cytosol | 4.2.2.6 | - | -
5-Dehydro-4-deoxy-D-glucuronate ketol-isomerase | 5-Dehydro-4-deoxy-D-glucuronate <=> 2,5-Diketo-3-deoxy-D-gluconate | cytosol | 5.3.1.17 | - | -
2-Dehydro-3-deoxy-D-gluconate:NAD+ 5-oxidoreductase | NADH + H+ + 2,5-Diketo-3-deoxy-D-gluconate => NAD + 2-keto-3-deoxygluconate | cytosol | 1.1.1.125, 1.1.1.127 | - | -
D-mannonate hydro-lyase | D-Mannonate => H2O + 2-keto-3-deoxygluconate | cytosol | 4.2.1.8 | - | -
rxn05122 | H2O + Digalacturonate => 2 D-Galacturonate | cytosol | 3.2.1.67 | - | -
beta-D-Glucuronoside glucuronosohydrolase | H2O + Glucuronide => Alcohol + Glucuronate | cytosol | 3.2.1.31 | - | -
D-Glucuronate ketol-isomerase | Glucuronate <=> D-Fructuronate | cytosol | 5.3.1.12 | - | -

Subsystem: Pentose and glucuronate interconversions